DTTP biosynthesis in Pseudovibrio exalbescens

Class: Pyrimidine metabolism. Proteins placed by automatic annotation (unreviewed entries).

Member: thymidylate synthase (EC 2.1.1.45). Genes: thyA (A3843_03345, A0A1U7JKZ1)
  dUMP + (6R)-5,10-methylene-5,6,7,8-tetrahydrofolate = 7,8-dihydrofolate + dTMP [RHEA:12104]
